Pathway: Glyoxylate and dicarboxylate metabolism - Fibrella aestuarina
KEGG pathway fae00630
Organism: Fibrella aestuarina (Prokaryotes > Bacteria > Bacteroidota > Fibrella)
The steps and any description are KEGG's general ones. This genome's genes are matched to them by orthology.
Class: Metabolism > Carbohydrate metabolism

Glyoxylate cycle (module M00012, partly present)
Step 1: Acetyl-CoA + Oxaloacetate <=> Citrate. Citrate + CoA <=> Acetyl-CoA + H2O + Oxaloacetate (R00351, EC 2.3.3.1). Catalysed by citrate synthase: FAES_0822.
Step 2: Citrate <=> cis-Aconitate. Citrate <=> cis-Aconitate + H2O (R01325, EC 4.2.1.3). Catalysed by aconitate hydratase A / 2-methylisocitrate dehydratase: FAES_2686.
Step 3: cis-Aconitate <=> Isocitrate. Isocitrate <=> cis-Aconitate + H2O (R01900, EC 4.2.1.3). Catalysed by aconitate hydratase A / 2-methylisocitrate dehydratase: FAES_2686.
Step 4: Isocitrate => Glyoxylate. Reaction R00479. No gene is listed for this step.
Step 5: Acetyl-CoA + Glyoxylate => (S)-Malate. Reaction R00472 or R00473 then R10612. No gene is listed for this step.
Step 6: (S)-Malate <=> Oxaloacetate. (S)-Malate + NAD+ <=> Oxaloacetate + NADH + H+ (R00342, EC 1.1.1.37). Catalysed by malate dehydrogenase: FAES_4618.

Propanoyl-CoA metabolism, propanoyl-CoA => succinyl-CoA (module M00741, partly present)
Step 1: Propanoyl-CoA => (S)-Methylmalonyl-CoA. ATP + Propanoyl-CoA + HCO3- <=> ADP + Orthophosphate + (S)-Methylmalonyl-CoA (R01859, EC 6.4.1.3). Catalysed by propionyl-CoA carboxylase beta subunit: FAES_2546.
Step 2: (S)-Methylmalonyl-CoA => (R)-Methylmalonyl-CoA. (R)-Methylmalonyl-CoA <=> (S)-Methylmalonyl-CoA (R02765, EC 5.1.99.1). Catalysed by methylmalonyl-CoA/ethylmalonyl-CoA epimerase: FAES_5021.
Step 3: (R)-Methylmalonyl-CoA <=> Succinyl-CoA (R00833, EC 5.4.99.2). Catalysed by methylmalonyl-CoA mutase: FAES_0665, mutA (FAES_5495).

Further reactions
- Acetyl-CoA => Acetoacetyl-CoA. 2 Acetyl-CoA <=> CoA + Acetoacetyl-CoA (R00238, EC 2.3.1.9). Catalysed by acetyl-CoA C-acetyltransferase: FAES_1605, FAES_3365.
- (2S)-Ethylmalonyl-CoA <=> (2R)-Ethylmalonyl-CoA (R09979, EC 5.1.99.1). Catalysed by methylmalonyl-CoA/ethylmalonyl-CoA epimerase: FAES_5021.
- 2-Phosphoglycolate => Glycolate. 2-Phosphoglycolate + H2O <=> Glycolate + Orthophosphate (R01334, EC 3.1.3.18). Catalysed by phosphoglycolate phosphatase: gph (FAES_3760).
- Hydrogen peroxide => Oxygen. 2 Hydrogen peroxide <=> Oxygen + 2 H2O (R00009, EC 1.11.1.6). Catalysed by catalase: katA (FAES_pFAES01001).
- Glycine => L-Serine. 5,10-Methylenetetrahydrofolate + Glycine + H2O <=> Tetrahydrofolate + L-Serine (R00945, EC 2.1.2.1). Catalysed by glycine hydroxymethyltransferase: FAES_1241.
- Glycine => Ammonia. Glycine + Tetrahydrofolate + NAD+ <=> 5,10-Methylenetetrahydrofolate + Ammonia + CO2 + NADH + H+ (R01221, EC 1.4.1.27). Catalysed by glycine cleavage system P protein (glycine dehydrogenase): FAES_5349; dihydrolipoyl dehydrogenase: FAES_1037, FAES_1864; glycine cleavage system T protein (aminomethyltransferase): FAES_0028; glycine cleavage system H protein: FAES_4573.
- L-Glutamate => L-Glutamine. ATP + L-Glutamate + Ammonia <=> ADP + Orthophosphate + L-Glutamine (R00253, EC 6.3.1.2). Catalysed by glutamine synthetase: FAES_2880, FAES_3764, FAES_3768.
- Hydroxypyruvate <=> 2-Hydroxy-3-oxopropanoate (R01394, EC 5.3.1.22). Catalysed by hydroxypyruvate isomerase: FAES_2551, FAES_4288.
- D-Glycerate => 2-Phospho-D-glycerate. D-Glycerate + ATP <=> 2-Phospho-D-glycerate + ADP (R08572, EC 2.7.1.165). Catalysed by glycerate 2-kinase: FAES_3335.
- Acetate => Acetyl-CoA. ATP + Acetate + CoA <=> AMP + Diphosphate + Acetyl-CoA (R00235, EC 6.2.1.1). Catalysed by acetyl-CoA synthetase: FAES_2797.
- 4-Hydroxy-2-oxoglutarate <=> Pyruvate + Glyoxylate (R00470, EC 4.1.3.42). Catalysed by 2-dehydro-3-deoxyphosphogluconate aldolase / (4S)-4-hydroxy-2-oxoglutarate aldolase: eda (FAES_2994).
- N-Formylderivatives => Formate. 10-Formyltetrahydrofolate + H2O <=> Formate + Tetrahydrofolate (R00944, EC 3.5.1.10). Catalysed by formyltetrahydrofolate deformylase: FAES_1226.

Modules complete in this genome
- Glycine cleavage system (M00621)
